Starch and sucrose metabolism in Coprococcus sp HPP0074
Subsystem of AGORA2 Coprococcus sp HPP0074, a genome-scale metabolic model of Coprococcus sp HPP0074, version 2.01. It holds 17 reactions and 10 genes.

1. 1,4-beta-D-Glucan glucohydrolase (BGLA), EC 3.2.1.21
   cellobiose + H2O → 2 D-glucose  (cytosol)
   Genes: HMPREF1215_RS05145 or HMPREF1215_RS13725 or HMPREF1215_RS07830 or HMPREF1215_RS13750

2. beta-glucosidase (methyl-alpha-D-glucoside) (MADGBG), EC 3.2.1.21
   H2O + alpha-Methyl-D-glucoside ⇌ D-glucose + methanol  (cytosol)
   Genes: HMPREF1215_RS05145 or HMPREF1215_RS13725 or HMPREF1215_RS07830 or HMPREF1215_RS13750

3. beta-glucosidase (MBDGBG), EC 3.2.1.21
   H2O + beta-Methylglucoside ⇌ D-glucose + methanol  (cytosol)
   Genes: HMPREF1215_RS13725 or HMPREF1215_RS13750 or HMPREF1215_RS07830 or HMPREF1215_RS05145

4. Maltodextrin glucosidase (dextrin) (DEXTRINASE), EC 3.2.1.20
   Dextrin + 5 H2O → 6 D-glucose  (cytosol)
   Genes: HMPREF1215_RS14035

5. glycogen synthase (ADPGlc) (GLCS1), EC 2.4.1.21
   ADP alpha-D-glucoside(2-) → ADP + Glycogen + H+  (cytosol)
   Genes: HMPREF1215_RS05370

6. glycogen phosphorylase (GLCP)
   Glycogen + phosphate → D-Glucose 1-phosphate  (cytosol)
   Genes: HMPREF1215_RS12185 or HMPREF1215_RS09695

7. Isomaltose 6-alpha-D-glucanohydrolase (ISOMALT), EC 3.2.1.10
   H2O + Isomaltose, Brachiose → 2 D-glucose  (cytosol)
   Genes: HMPREF1215_RS14035

8. Amylomaltase (maltotriose) (AMALT1), EC 2.4.1.25
   Maltose + maltotriose → D-glucose + Maltotetraose  (cytosol)
   Genes: HMPREF1215_RS12190

9. Amylomaltase (maltotetraose) (AMALT2), EC 2.4.1.25
   Maltose + Maltotetraose → D-glucose + maltopentaose  (cytosol)
   Genes: HMPREF1215_RS12190

10. Amylomaltase (maltopentaose) (AMALT3), EC 2.4.1.25
   Maltose + maltopentaose → D-glucose + Maltohexaose  (cytosol)
   Genes: HMPREF1215_RS12190

11. Amylomaltase (maltohexaose) (AMALT4), EC 2.4.1.25
   Maltose + Maltohexaose → D-glucose + maltoheptaose  (cytosol)
   Genes: HMPREF1215_RS12190

12. Maltodextrin glucosidase (maltoheptaose) (MLTG5), EC 3.2.1.1
   H2O + maltoheptaose → D-glucose + Maltohexaose  (cytosol)
   Genes: HMPREF1215_RS14035

13. Maltodextrin glucosidase (maltohexaose) (MLTG4), EC 3.2.1.1
   H2O + Maltohexaose → D-glucose + maltopentaose  (cytosol)
   Genes: HMPREF1215_RS14035

14. Maltodextrin glucosidase (maltopentaose) (MLTG3), EC 3.2.1.1
   H2O + maltopentaose → D-glucose + Maltotetraose  (cytosol)
   Genes: HMPREF1215_RS14035

15. Maltodextrin glucosidase (maltotetraose) (MLTG2), EC 3.2.1.1
   H2O + Maltotetraose → D-glucose + maltotriose  (cytosol)
   Genes: HMPREF1215_RS14035

16. Maltodextrin Glucosidase (Maltotriose) (MLTG1), EC 3.2.1.20
   H2O + maltotriose → D-glucose + Maltose  (cytosol)
   Genes: HMPREF1215_RS14035

17. Alpha-Glucosidase (MALT), EC 3.2.1.20
   H2O + Maltose → 2 D-glucose  (cytosol)
   Genes: HMPREF1215_RS14035 or HMPREF1215_RS00565

Genes: HMPREF1215_RS12190, HMPREF1215_RS05145, HMPREF1215_RS13725, HMPREF1215_RS07830, HMPREF1215_RS13750, HMPREF1215_RS14035, HMPREF1215_RS12185, HMPREF1215_RS09695, HMPREF1215_RS05370, HMPREF1215_RS00565